# Aradu.215DG targets

Organism: Arachis duranensis
Source: PlantRegMap
Method: promoter motif matches that lie in conserved elements or pass the FunTFBS conservation filter

Targets with a functional binding site (FunTFBS) (24):
Aradu.K8BR4, Aradu.T908D, Aradu.G6U2W, Aradu.S5UQ2, Aradu.31PM4, Aradu.53X94, Aradu.X6BWV, Aradu.24LYY, Aradu.F3F0R, Aradu.CZW32, Aradu.V7KPZ, Aradu.BXM5S, Aradu.LZ2MX, Aradu.BR7YL, Aradu.JBI7R, Aradu.724TL, Aradu.CY07Q, Aradu.B6G6H, Aradu.A9JYJ, Aradu.G1J98, Aradu.21XMD, Aradu.C87QH, Aradu.N08YD, Aradu.TP77I

Targets with a motif in a conserved element (245):
Aradu.PB145, Aradu.008V1, Aradu.V220X, Aradu.FWN9T, Aradu.Z2UHU, Aradu.IFD9E, Aradu.CU60X, Aradu.9XX4W, Aradu.YS103, Aradu.9B02D, Aradu.NVV3E, Aradu.7908M, Aradu.0YP72, Aradu.HYG45, Aradu.8RC5C, Aradu.12PI4, Aradu.7780A, Aradu.0ZY8C, Aradu.55BLM, Aradu.ZU307, Aradu.91GFH, Aradu.5VS0D, Aradu.2376Y, Aradu.QB3XY, Aradu.Q4YIY,
Aradu.5LD1V, Aradu.K0SUT, Aradu.78EMP, Aradu.NZ8CP, Aradu.Q0DH2, Aradu.B3Z15, Aradu.XB8L9, Aradu.1DT27, Aradu.142WQ, Aradu.YJ9R6, Aradu.IYJ7N, Aradu.B3VU2, Aradu.VTB36, Aradu.XR6FZ, Aradu.K5PGN, Aradu.KTD39, Aradu.2IP8A, Aradu.MBB01, Aradu.8E8GF, Aradu.94QGL, Aradu.8IK9I, Aradu.P82QW, Aradu.1U8X3, Aradu.G5CNQ, Aradu.L3GA1,
Aradu.Q3CBB, Aradu.CP61L, Aradu.CP2NF, Aradu.JAF9B, Aradu.9G1ER, Aradu.4MH01, Aradu.6X9W9, Aradu.ZM0JI, Aradu.RP61F, Aradu.YTL0F, Aradu.UPY7V, Aradu.L542Q, Aradu.NH6FA, Aradu.69509, Aradu.0C2XW, Aradu.WM3WA, Aradu.141NL, Aradu.M7YQW, Aradu.E1KPT, Aradu.AF1MF, Aradu.P4HVI, Aradu.69XBZ, Aradu.HK2NU, Aradu.AB2YQ, Aradu.S5T1J,
Aradu.356M1, Aradu.643FZ, Aradu.RZ8EC, Aradu.IVE8F, Aradu.CLD51, Aradu.9RZ6U, Aradu.R7CBM, Aradu.WF9M3, Aradu.36VCP, Aradu.M3FDP, Aradu.XD5SD, Aradu.VB823, Aradu.10CJJ, Aradu.TT7SA, Aradu.529WM, Aradu.2W9TG, Aradu.9P432, Aradu.YPG9B, Aradu.26TX1, Aradu.47XL4, Aradu.A3EFP, Aradu.TBC3N, Aradu.S1N5F, Aradu.420FT, Aradu.BI6TR,
Aradu.5N1W2, Aradu.IY69R, Aradu.S1FS5, Aradu.G3P0C, Aradu.QZ61T, Aradu.9B91T, Aradu.V7KHD, Aradu.XP0GX, Aradu.7XA36, Aradu.1QN19, Aradu.T9YJJ, Aradu.9G32G, Aradu.LTA3C, Aradu.MU6BF, Aradu.WQE4S, Aradu.X3GYY, Aradu.76JXJ, Aradu.5Y3NY, Aradu.2QR5U, Aradu.BQ4IU, Aradu.HA2KM, Aradu.JN04D, Aradu.TF8I2, Aradu.707Z5, Aradu.3141H,
Aradu.L5NBY, Aradu.UD5RI, Aradu.DJQ8D, Aradu.W06MF, Aradu.JV6KT, Aradu.F2AKD, Aradu.8G4CQ, Aradu.DN2D2, Aradu.Y3EUN, Aradu.B0KC5, Aradu.779UX, Aradu.B47XB, Aradu.CXJ5P, Aradu.92QJW, Aradu.29AEB, Aradu.7M1P4, Aradu.T9YFU, Aradu.V1MDS, Aradu.93CE1, Aradu.A4QZ4, Aradu.3Y26A, Aradu.XZ249, Aradu.LP0UW, Aradu.Q62IU, Aradu.K23U3,
Aradu.Z80R6, Aradu.VS07W, Aradu.1N9W3, Aradu.HTQ6U, Aradu.UQA0R, Aradu.9KC1H, Aradu.7A2RF, Aradu.C9E56, Aradu.9E85R, Aradu.MTW4D, Aradu.WJ1IU, Aradu.3AI2Z, Aradu.UX37F, Aradu.8I40K, Aradu.UIC09, Aradu.ZC8B7, Aradu.JR9YC, Aradu.BAA8F, Aradu.Y1F2J, Aradu.VU1J9, Aradu.60HKM, Aradu.B41M6, Aradu.C0433, Aradu.9T4H8, Aradu.9TY2N,
Aradu.NV3GB, Aradu.B98C6, Aradu.H9EK2, Aradu.WDU9W, Aradu.62EBL, Aradu.KR6D1, Aradu.21CNU, Aradu.S89WL, Aradu.88AVX, Aradu.D1DD6, Aradu.H9LWJ, Aradu.1RS3V, Aradu.8JW4M, Aradu.W2UK2, Aradu.5D2P0, Aradu.L9TS4, Aradu.ADT2B, Aradu.N62XI, Aradu.RE718, Aradu.T6N43, Aradu.DES3N, Aradu.H7D2E, Aradu.EFH8P, Aradu.ZTJ12, Aradu.F48HI,
Aradu.BU1C4, Aradu.E03YX, Aradu.RQH3E, Aradu.G19H7, Aradu.1S5EP, Aradu.WM499, Aradu.B4D3A, Aradu.00Z8E, Aradu.86HKR, Aradu.AFE12, Aradu.42J3J, Aradu.RBV6Z, Aradu.6D9LS, Aradu.ET8VH, Aradu.B561I, Aradu.2A606, Aradu.A059P, Aradu.ZL63R, Aradu.EJE3Z, Aradu.RI1GB, Aradu.BZ2JW, Aradu.477JJ, Aradu.T8552, Aradu.ILI4X, Aradu.H5XDC,
Aradu.6G88G, Aradu.Q5BZB, Aradu.L6509, Aradu.TK3HH, Aradu.EZ25P, Aradu.TZG12, Aradu.QS20K, Aradu.VC8KM, Aradu.H13MQ, Aradu.95XQH, Aradu.YJ28C, Aradu.DF8UA, Aradu.AZC7U, Aradu.T3AF1, Aradu.LF8KX, Aradu.V9IUA, Aradu.6FR5V, Aradu.CG0MM, Aradu.QVC80, Aradu.9Y4J3
